Transport, Inner Membrane in Lactobacillus paucivorans DSM 22467
Subsystem of EMBL GEMs Lactobacillus paucivorans DSM 22467, a genome-scale metabolic model of Lactobacillus paucivorans DSM 22467. It holds 69 reactions and 23 genes.
The model file names no subsystems; reactions are grouped by the subsystem or pathway that their identifiers have in BiGG, VMH, KEGG or MetaCyc, so a group may be only a fragment of its pathway.

1. 1,2 diacylglycerol transport via flipping (periplasm to cytoplasm, n-C16:0)
   1,2-Diacyl-sn-glycerol (dihexadecanoyl, n-C16:0) [periplasm] -> 1,2-Diacyl-sn-glycerol (dihexadecanoyl, n-C16:0) [cytosol]

2. 2-Acyl-sn-glycero-3-phosphatidate (n-C12:0) transporter via facilitated diffusion (periplasm)
   2-dodecanoyl-sn-glycerol 3-phosphate [periplasm] -> 2-dodecanoyl-sn-glycerol 3-phosphate [cytosol]

3. 2-Acyl-sn-glycero-3-phosphatidate (n-C14:0) transporter via facilitated diffusion (periplasm)
   2-tetradecanoyl-sn-glycerol 3-phosphate [periplasm] -> 2-tetradecanoyl-sn-glycerol 3-phosphate [cytosol]

4. 2-Acyl-sn-glycero-3-phosphatidate (n-C16:1) transporter via facilitated diffusion (periplasm)
   2-hexadec-9-enoyl-sn-glycerol 3-phosphate [periplasm] -> 2-hexadec-9-enoyl-sn-glycerol 3-phosphate [cytosol]

5. 2-Acyl-sn-glycero-3-phosphatidate (n-C18:0) transporter via facilitated diffusion (periplasm)
   2-octadecanoyl-sn-glycerol 3-phosphate [periplasm] -> 2-octadecanoyl-sn-glycerol 3-phosphate [cytosol]

6. 2-Acyl-sn-glycero-3-phosphatidate (n-C18:1) transporter via facilitated diffusion (periplasm)
   2-octadec-11-enoyl-sn-glycerol 3-phosphate [periplasm] -> 2-octadec-11-enoyl-sn-glycerol 3-phosphate [cytosol]

7. 2-Acyl-sn-glycero-3-phosphoethanolamine (n-C12:0) transporter via facilitated diffusion (periplasm)
   2-Acyl-sn-glycero-3-phosphoethanolamine (n-C12:0) [periplasm] -> 2-Acyl-sn-glycero-3-phosphoethanolamine (n-C12:0) [cytosol]

8. 2-Acyl-sn-glycero-3-phosphoethanolamine (n-C14:0) transporter via facilitated diffusion (periplasm)
   2-Acyl-sn-glycero-3-phosphoethanolamine (n-C14:0) [periplasm] -> 2-Acyl-sn-glycero-3-phosphoethanolamine (n-C14:0) [cytosol]

9. 2-Acyl-sn-glycero-3-phosphoethanolamine (n-C14:1) transporter via facilitated diffusion (periplasm)
   2-Acyl-sn-glycero-3-phosphoethanolamine (n-C14:1) [periplasm] -> 2-Acyl-sn-glycero-3-phosphoethanolamine (n-C14:1) [cytosol]

10. 2-Acyl-sn-glycero-3-phosphoethanolamine (n-C16:0) transporter via facilitated diffusion (periplasm)
   2-Acyl-sn-glycero-3-phosphoethanolamine (n-C16:0) [periplasm] -> 2-Acyl-sn-glycero-3-phosphoethanolamine (n-C16:0) [cytosol]

11. 2-Acyl-sn-glycero-3-phosphoethanolamine (n-C18:0) transporter via facilitated diffusion (periplasm)
   2-Acyl-sn-glycero-3-phosphoethanolamine (n-C18:0) [periplasm] -> 2-Acyl-sn-glycero-3-phosphoethanolamine (n-C18:0) [cytosol]

12. 2-Acyl-sn-glycero-3-phosphoethanolamine (n-C18:1) transporter via facilitated diffusion (periplasm)
   2-Acyl-sn-glycero-3-phosphoethanolamine (n-C18:1) [periplasm] -> 2-Acyl-sn-glycero-3-phosphoethanolamine (n-C18:1) [cytosol]

13. 3,4DHBZ1t LPAREN pp RPAREN
   H+ [periplasm] + 3,4-Dihydroxybenzoate [periplasm] <-> H+ [cytosol] + 3,4-Dihydroxybenzoate [cytosol]
   Genes: WP_083488514.1

14. N-acetylmuramate transport via PEP:Pyr PTS (periplasm)
   Phosphoenolpyruvate [cytosol] + N-Acetylmuramate [periplasm] -> N-acetylmuramate 6-phosphate [cytosol] + Pyruvate [cytosol]

15. Adenine transport via proton symport (reversible) (periplasm)
   Adenine [periplasm] + H+ [periplasm] <-> Adenine [cytosol] + H+ [cytosol]
   Genes: WP_057877660.1

16. Aminoimidazole riboside facilitated transport periplasm
   Aminoimidazole-riboside [periplasm] <-> Aminoimidazole-riboside [cytosol]

17. L-alanine transport in via proton symport (periplasm)
   L-Alanine [periplasm] + H+ [periplasm] -> L-Alanine [cytosol] + H+ [cytosol]
   Genes: WP_057877754.1

18. L-arabinose transport via proton antiport (periplasm)
   L-Arabinose [cytosol] + H+ [periplasm] -> H+ [cytosol] + L-Arabinose [periplasm]
   Genes: WP_057877853.1

19. Beta-alanine transport in via proton symport (periplasm)
   Beta-Alanine [periplasm] + H+ [periplasm] -> Beta-Alanine [cytosol] + H+ [cytosol]
   Genes: WP_057877754.1

20. Butanol transport via proton symport (periplasm)
   H+ [periplasm] + Butanol [periplasm] <-> H+ [cytosol] + Butanol [cytosol]

21. Benzyl alcohol transport in via proton symport (periplasm)
   H+ [periplasm] + Benzyl alcohol [periplasm] -> H+ [cytosol] + Benzyl alcohol [cytosol]

22. Calcium transport via ABC system (periplasm), EC 3.6.3.8
   ATP [cytosol] + H2O [cytosol] + Calcium [periplasm] -> ADP [cytosol] + Calcium [cytosol] + H+ [cytosol] + Phosphate [cytosol]
   Genes: WP_057878520.1 or WP_057878966.1

23. L-carnitine outward transport (H+ antiport)
   L-Carnitine [periplasm] + H+ [periplasm] <-> L-Carnitine [cytosol] + H+ [cytosol]

24. Carnitine/butyrobetaine antiporter (periplasm)
   Gamma-butyrobetaine [cytosol] + L-Carnitine [periplasm] -> L-Carnitine [cytosol] + Gamma-butyrobetaine [periplasm]

25. D-alanine transport in via proton symport (periplasm)
   D-Alanine [periplasm] + H+ [periplasm] -> D-Alanine [cytosol] + H+ [cytosol]
   Genes: WP_057877754.1

26. D-arabinose transport via proton antiport (periplasm)
   H+ [periplasm] + D Arabinose [cytosol] -> H+ [cytosol] + D Arabinose [periplasm]
   Genes: WP_057877736.1 or WP_057877853.1

27. D-serine transport in via proton symport (periplasm)
   H+ [periplasm] + D-Serine [periplasm] -> H+ [cytosol] + D-Serine [cytosol]
   Genes: WP_057877754.1

28. Iron (II) transport via ABC system (GTP) (periplasm)
   GTP [cytosol] + H2O [cytosol] + Fe2+ [periplasm] -> Fe2+ [cytosol] + GDP [cytosol] + H+ [cytosol] + Phosphate [cytosol]
   Genes: WP_057877540.1

29. Iron (III) transport via ABC system (GTP) (periplasm)
   GTP [cytosol] + H2O [cytosol] + Fe3+ [periplasm] -> Fe3+ [cytosol] + GDP [cytosol] + H+ [cytosol] + Phosphate [cytosol]
   Genes: WP_057877540.1

30. Enterochelin transport2 via ABC system periplasm
   ATP [cytosol] + Enterochelin [cytosol] + H2O [cytosol] -> ADP [cytosol] + H+ [cytosol] + Phosphate [cytosol] + Enterochelin [periplasm]
   Genes: WP_057877794.1

31. Fumarate transport via proton symport (3 H) (periplasm)
   Fumarate [periplasm] + 3 H+ [periplasm] -> Fumarate [cytosol] + 3 H+ [cytosol]
   Genes: WP_057877613.1

32. Succinate:fumarate antiporter (periplasm)
   Succinate [cytosol] + Fumarate [periplasm] <-> Fumarate [cytosol] + Succinate [periplasm]
   Genes: WP_057877613.1

33. Sn-glycerol-3-phosphoglycerol transport via ABC system (periplasm)
   ATP [cytosol] + H2O [cytosol] + Glycerophosphoglycerol [periplasm] -> ADP [cytosol] + Glycerophosphoglycerol [cytosol] + H+ [cytosol] + Phosphate [cytosol]

34. D-gluconate transport via proton symport, reversible (periplasm)
   D-Gluconate [periplasm] + H+ [periplasm] <-> D-Gluconate [cytosol] + H+ [cytosol]
   Genes: WP_057877382.1

35. Glycine transport in via proton symport (periplasm)
   Glycine [periplasm] + H+ [periplasm] -> Glycine [cytosol] + H+ [cytosol]
   Genes: WP_057877754.1

36. Guanine transport in via proton symport (periplasm)
   Guanine [periplasm] + H+ [periplasm] -> Guanine [cytosol] + H+ [cytosol]
   Genes: WP_057877401.1

37. H2O transport via diffusion (periplasm)
   H2O [periplasm] <-> H2O [cytosol]
   Genes: WP_057877644.1 (can also be spontaneous)

38. H2s transport (periplasm)
   Hydrogen sulfide [cytosol] -> Hydrogen sulfide [periplasm]
   Genes: none (spontaneous)

39. Hypoxanthine transport in via proton symport (periplasm)
   H+ [periplasm] + Hypoxanthine [periplasm] -> H+ [cytosol] + Hypoxanthine [cytosol]
   Genes: WP_057877401.1

40. L-lysine transport in via proton symport (periplasm)
   H+ [periplasm] + L-Lysine [periplasm] -> H+ [cytosol] + L-Lysine [cytosol]
   Genes: WP_057879281.1

41. L-methionine transport via ABC system (periplasm)
   ATP [cytosol] + H2O [cytosol] + L-Methionine [periplasm] -> ADP [cytosol] + H+ [cytosol] + L-Methionine [cytosol] + Phosphate [cytosol]
   Genes: (WP_057879321.1 and WP_083488584.1) or (WP_057879320.1 and WP_057879321.1 and WP_083488584.1)

42. Phosphatidate transport via ABC system (n-C12:0, periplasm)
   ATP [cytosol] + H2O [cytosol] + 1,2-didodecanoyl-sn-glycerol 3-phosphate [cytosol] -> ADP [cytosol] + H+ [cytosol] + Phosphate [cytosol] + 1,2-didodecanoyl-sn-glycerol 3-phosphate [periplasm]
   Genes: WP_057877564.1 or WP_057878785.1

43. Phosphatidate transport via ABC system (n-C14:0, periplasm)
   ATP [cytosol] + H2O [cytosol] + 1,2-ditetradecanoyl-sn-glycerol 3-phosphate [cytosol] -> ADP [cytosol] + H+ [cytosol] + Phosphate [cytosol] + 1,2-ditetradecanoyl-sn-glycerol 3-phosphate [periplasm]
   Genes: WP_057877564.1 or WP_057878785.1

44. Phosphatidate transport via ABC system (n-C16:0, periplasm)
   ATP [cytosol] + H2O [cytosol] + 1,2-dihexadecanoyl-sn-glycerol 3-phosphate [cytosol] -> ADP [cytosol] + H+ [cytosol] + Phosphate [cytosol] + 1,2-dihexadecanoyl-sn-glycerol 3-phosphate [periplasm]
   Genes: WP_057877564.1 or WP_057878785.1

45. Phosphatidate transport via ABC system (n-C16:1, periplasm)
   ATP [cytosol] + H2O [cytosol] + 1,2-dihexadec-9-enoyl-sn-glycerol 3-phosphate [cytosol] -> ADP [cytosol] + H+ [cytosol] + Phosphate [cytosol] + 1,2-dihexadec-9-enoyl-sn-glycerol 3-phosphate [periplasm]
   Genes: WP_057877564.1 or WP_057878785.1

46. Phosphatidate transport via ABC system (n-C18:0, periplasm)
   ATP [cytosol] + H2O [cytosol] + 1,2-dioctadecanoyl-sn-glycerol 3-phosphate [cytosol] -> ADP [cytosol] + H+ [cytosol] + Phosphate [cytosol] + 1,2-dioctadecanoyl-sn-glycerol 3-phosphate [periplasm]
   Genes: WP_057877564.1 or WP_057878785.1

47. Phosphatidate transport via ABC system (n-C18:1, periplasm)
   ATP [cytosol] + H2O [cytosol] + 1,2-dioctadec-11-enoyl-sn-glycerol 3-phosphate [cytosol] -> ADP [cytosol] + H+ [cytosol] + Phosphate [cytosol] + 1,2-dioctadec-11-enoyl-sn-glycerol 3-phosphate [periplasm]
   Genes: WP_057877564.1 or WP_057878785.1

48. Phosphatidylethanolamine transport via ABC system (n-C12:0, periplasm)
   ATP [cytosol] + H2O [cytosol] + Phosphatidylethanolamine (didodecanoyl, n-C12:0) [cytosol] -> ADP [cytosol] + H+ [cytosol] + Phosphate [cytosol] + Phosphatidylethanolamine (didodecanoyl, n-C12:0) [periplasm]
   Genes: WP_057877564.1 or WP_057878785.1

49. Phosphatidylethanolamine transport via ABC system (n-C14:0, periplasm)
   ATP [cytosol] + H2O [cytosol] + Phosphatidylethanolamine (ditetradecanoyl, n-C14:0) [cytosol] -> ADP [cytosol] + H+ [cytosol] + Phosphate [cytosol] + Phosphatidylethanolamine (ditetradecanoyl, n-C14:0) [periplasm]
   Genes: WP_057877564.1 or WP_057878785.1

50. Phosphatidylethanolamine transport via ABC system (n-C14:1, periplasm)
   ATP [cytosol] + H2O [cytosol] + Phosphatidylethanolamine (ditetradec-7-enoyl, n-C14:1) [cytosol] -> ADP [cytosol] + H+ [cytosol] + Phosphate [cytosol] + Phosphatidylethanolamine (ditetradec-7-enoyl, n-C14:1) [periplasm]
   Genes: WP_057877564.1 or WP_057878785.1

51. Phosphatidylethanolamine transport via ABC system (n-C16:0, periplasm)
   ATP [cytosol] + H2O [cytosol] + Phosphatidylethanolamine (dihexadecanoyl, n-C16:0) [cytosol] -> ADP [cytosol] + H+ [cytosol] + Phosphate [cytosol] + Phosphatidylethanolamine (dihexadecanoyl, n-C16:0) [periplasm]
   Genes: WP_057877564.1 or WP_057878785.1

52. Phosphatidylethanolamine transport via ABC system (n-C18:0, periplasm)
   ATP [cytosol] + H2O [cytosol] + Phosphatidylethanolamine (dioctadecanoyl, n-C18:0) [cytosol] -> ADP [cytosol] + H+ [cytosol] + Phosphate [cytosol] + Phosphatidylethanolamine (dioctadecanoyl, n-C18:0) [periplasm]
   Genes: WP_057877564.1 or WP_057878785.1

53. Phosphatidylethanolamine transport via ABC system (n-C18:1, periplasm)
   ATP [cytosol] + H2O [cytosol] + Phosphatidylethanolamine (dioctadec-11-enoyl, n-C18:1) [cytosol] -> ADP [cytosol] + H+ [cytosol] + Phosphate [cytosol] + Phosphatidylethanolamine (dioctadec-11-enoyl, n-C18:1) [periplasm]
   Genes: WP_057877564.1 or WP_057878785.1

54. Phosphatidylglycerol transport via ABC system (n-C16:0, periplasm)
   ATP [cytosol] + H2O [cytosol] + Phosphatidylglycerol (dihexadecanoyl, n-C16:0) [cytosol] -> ADP [cytosol] + H+ [cytosol] + Phosphate [cytosol] + Phosphatidylglycerol (dihexadecanoyl, n-C16:0) [periplasm]
   Genes: WP_057877564.1 or WP_057878785.1

55. Phosphate transport in via three Na+ symporter (periplasm)
   3 Sodium [periplasm] + Phosphate [periplasm] -> 3 Sodium [cytosol] + Phosphate [cytosol]

56. Putrescine transport via ABC system (periplasm), EC 3.6.3.31
   ATP [cytosol] + H2O [cytosol] + Putrescine [periplasm] -> ADP [cytosol] + H+ [cytosol] + Phosphate [cytosol] + Putrescine [cytosol]
   Genes: WP_057877794.1

57. Putrescine/ornithine antiporter (periplasm)
   Ornithine [cytosol] + Putrescine [periplasm] <-> Putrescine [cytosol] + Ornithine [periplasm]
   Genes: WP_057879137.1

58. Putrescine transport in via proton symport
   H+ [periplasm] + Putrescine [periplasm] -> H+ [cytosol] + Putrescine [cytosol]
   Genes: WP_057879137.1

59. Quinate transport (periplasm)
   Quinate [periplasm] <-> Quinate [cytosol]

60. Salmochelin S4 transport via ABC system periplasm
   ATP [cytosol] + H2O [cytosol] + Salmochelin-S4 [cytosol] -> ADP [cytosol] + H+ [cytosol] + Phosphate [cytosol] + Salmochelin-S4 [periplasm]
   Genes: WP_057877794.1

61. D-xylose transport in via proton symport (periplasm)
   H+ [periplasm] + D-Xylose [periplasm] -> H+ [cytosol] + D-Xylose [cytosol]
   Genes: WP_057877512.1

62. L-cysteine export via ABC system (cytoplasm to periplasm), EC 3.6.3.21
   ATP [cytosol] + L-Cysteine [cytosol] + H2O [cytosol] -> ADP [cytosol] + H+ [cytosol] + Phosphate [cytosol] + L-Cysteine [periplasm]
   Genes: WP_057879224.1 and WP_057879225.1

63. L-cysteine uptake via ABC system (periplasm), EC 3.6.3.21
   ATP [cytosol] + H2O [cytosol] + L-Cysteine [periplasm] -> ADP [cytosol] + L-Cysteine [cytosol] + H+ [cytosol] + Phosphate [cytosol]

64. Glutathione export via ABC system (cytoplasm to periplasm)
   ATP [cytosol] + Reduced glutathione [cytosol] + H2O [cytosol] -> ADP [cytosol] + H+ [cytosol] + Phosphate [cytosol] + Reduced glutathione [periplasm]
   Genes: WP_057877564.1 or (WP_057879224.1 and WP_057879225.1)

65. Reduced glutathione via ABC system (periplasm)
   ATP [cytosol] + H2O [cytosol] + Reduced glutathione [periplasm] -> ADP [cytosol] + Reduced glutathione [cytosol] + H+ [cytosol] + Phosphate [cytosol]

66. Lactose transport via proton aniport (periplasm)
   Lactose [cytosol] + H+ [periplasm] -> H+ [cytosol] + Lactose [periplasm]
   Genes: WP_057877853.1

67. Lactose transport via proton symport (periplasm)
   H+ [periplasm] + Lactose [periplasm] <-> H+ [cytosol] + Lactose [cytosol]

68. Melibiose transport in via symport (periplasm)
   H+ [periplasm] + Melibiose [periplasm] -> H+ [cytosol] + Melibiose [cytosol]

69. Melibiose transport in via antiport (periplasm)
   Melibiose [cytosol] + H+ [periplasm] -> H+ [cytosol] + Melibiose [periplasm]
   Genes: WP_057877853.1

Genes: WP_083488514.1, WP_057877660.1, WP_057877754.1, WP_057877853.1, WP_057878520.1, WP_057878966.1, WP_057879224.1, WP_057879225.1, WP_057877736.1, WP_057877540.1, WP_057877794.1, WP_057877613.1, WP_057877382.1, WP_057877564.1, WP_057877401.1, WP_057877644.1, WP_057879281.1, WP_057879321.1, WP_083488584.1, WP_057879320.1, WP_057878785.1, WP_057879137.1, WP_057877512.1